Organism: Chenopodium quinoa
Source: MapMan bin assignment (MapMan store resource 546)

Genes assigned to this bin (2):
- aur62023576-ra
- aur62004659-ra

MapMan bin: Cell division > DNA replication > organelle machinery > RNA primer removal > plastidial RNA exonuclease
Identifier: 13.1.6.6.1
Parent bin: Cell division > DNA replication > organelle machinery > RNA primer removal
